Organism: Maridesulfovibrio salexigens DSM 2638. Proteins placed by automatic annotation (unreviewed entries).

Member: 3-deoxy-8-phosphooctulonate synthase (EC 2.5.1.55). Genes: kdsA (Desal_2260, C6BWN6)
  D-arabinose 5-phosphate + phosphoenolpyruvate + H2O = 3-deoxy-alpha-D-manno-2-octulosonate-8-phosphate + phosphate [RHEA:14053]
Member: 3-deoxy-manno-octulosonate cytidylyltransferase (EC 2.7.7.38). Genes: kdsB (Desal_0979, C6C0B0)
  3-deoxy-alpha-D-manno-oct-2-ulosonate + CTP = CMP-3-deoxy-beta-D-manno-octulosonate + diphosphate [RHEA:23448]

Pathway: lipopolysaccharide biosynthesis (bacterial outer membrane biogenesis) in Maridesulfovibrio salexigens DSM 2638.
